(R)-mevalonate biosynthesis in Yamadazyma tenuis ATCC 10573

Class: Metabolic intermediate biosynthesis. Proteins placed by automatic annotation (unreviewed entries).

Sub-pathway: (R)-mevalonate from acetyl-CoA
Step 3 of 3: hydroxymethylglutaryl-CoA reductase (NADPH) (EC 1.1.1.34). Genes: CANTEDRAFT_118444 (G3AY61)
  (R)-mevalonate + 2 NADP(+) + CoA = (3S)-3-hydroxy-3-methylglutaryl-CoA + 2 NADPH + 2 H(+) [RHEA:15989]
